Carbohydrate-active enzymes of one genome, by CAZy family (locus or protein name [GenBank protein]).
Glycoside Hydrolases (GH) in 23 proteins; GlycosylTransferases (GT) in 31 proteins; Polysaccharide Lyases (PL) in 2 proteins; Carbohydrate Esterases (CE) in 9 proteins; Carbohydrate-Binding Modules (CBM) in 12 proteins

GH1
  NF868_16275 [UYO35566.1]
  NF868_16630 [UYO35633.1]
  NF868_16385 [UYO35588.1]
  NF868_16660 (BglA) [UYO37303.1]
  NF868_09605 [UYO34367.1]
GH3
  NF868_01010 [UYO35855.1]
GH4
  NF868_03005 (LicH) [UYO36189.1]
GH5
  NF868_07325 [UYO36972.1]
GH9+CBM3
  NF868_07315 [UYO37213.1]
GH23
  NF868_05180 [UYO36576.1]
  NF868_08270 [UYO34118.1]
  NF868_04675 [UYO36480.1]
GH28
  NF868_13995 [UYO35149.1]
GH32
  NF868_15935 [UYO35509.1]
GH42
  NF868_16575 [UYO35622.1]
GH48
  NF868_07320 [UYO36971.1]
GH53
  NF868_16570 [UYO35621.1]
GH73
  NF868_15070 [UYO35348.1]
  NF868_11455 [UYO34709.1]
GH105
  NF868_12485 [UYO34903.1]
GH171
  NF868_01005 [UYO37151.1]
GHnc
  NF868_13085 [UYO34986.1]
GT1
  NF868_14475 [UYO35236.1]
GT2
  NF868_15875 [UYO35497.1]
  NF868_15155 [UYO35364.1]
  NF868_14380 [UYO35219.1]
  NF868_08520 [UYO34167.1]
  NF868_12625 [UYO34926.1]
  NF868_15920 [UYO35506.1]
  NF868_03570 [UYO36298.1]
  NF868_03100 [UYO36207.1]
  NF868_03045 [UYO36196.1]
  NF868_14395 [UYO35222.1]
  NF868_14950 [UYO35326.1]
GT4
  NF868_14945 [UYO37284.1]
  NF868_14390 [UYO35221.1]
  NF868_14400 [UYO35223.1]
  NF868_14975 [UYO35330.1]
  NF868_08925 (BshA) [UYO34240.1]
GT26
  NF868_15060 [UYO35346.1]
GT28
  NF868_06595 (MurG) [UYO36833.1]
  NF868_08685 [UYO34199.1]
GT51
  NF868_04390 [UYO36427.1]
  NF868_15715 [UYO35467.1]
  NF868_08860 [UYO34227.1]
  NF868_13340 [UYO35031.1]
GT119
  NF868_15970 [UYO35515.1]
  NF868_06405 (FtsW) [UYO36801.1]
  NF868_06590 (SpovE) [UYO36832.1]
GT122
  NF868_14385 [UYO35220.1]
GTnc
  NF868_03050 [UYO36197.1]
  NF868_03040 [UYO36195.1]
  NF868_15845 [UYO35491.1]
PL1
  NF868_16165 [UYO37298.1]
PL9
  NF868_16125 [UYO35541.1]
CE4
  NF868_03350 (PdaA) [UYO36255.1]
  NF868_14445 [UYO35232.1]
  NF868_10535 [UYO34543.1]
  NF868_00965 (PdaB) [UYO35852.1]
  NF868_07385 [UYO36984.1]
CE7
  NF868_01650 [UYO35957.1]
CE9
  NF868_14650 (NagA) [UYO35268.1]
CE12
  NF868_03485 [UYO36281.1]
CE14
  NF868_08930 (Bshb1) [UYO34241.1]
CBM50
  NF868_06025 [UYO36735.1]
  NF868_10935 (SafA) [UYO34612.1]
  NF868_09245 [UYO34302.1]
  NF868_05410 [UYO36618.1]
  NF868_13080 [UYO34985.1]
  NF868_09205 [UYO34295.1]
  NF868_11075 [UYO34639.1]
CBM50+CBM50
  NF868_08305 [UYO34125.1]
  NF868_04090 [UYO36372.1]
CBM50+CBM50+CBM50+CBM50
  NF868_08385 [UYO34140.1]
CBM50+CBM50+GH18
  NF868_00120 (fragment) [UYO37144.1]

This is Bacillus zhangzhouensis XN149.